Pathway: T cell receptor signaling pathway - Mus musculus (house mouse)
KEGG pathway mmu04660
Organism: Mus musculus (house mouse) (Eukaryotes > Animals > Mammals > Rodents)
Class: Organismal Systems > Immune system

Activation of T lymphocytes is a key event for an efficient response of the immune system. It requires the involvement of the T-cell receptor (TCR) as well as costimulatory molecules such as CD28. Engagement of these receptors through the interaction with a foreign antigen associated with major histocompatibility complex molecules and CD28 counter-receptors B7.1/B7.2, respectively, results in a series of signaling cascades. These cascades comprise an array of protein-tyrosine kinases, phosphatases, GTP-binding proteins and adaptor proteins that regulate generic and specialised functions, leading to T-cell proliferation, cytokine production and differentiation into effector cells.

## Interactions and regulation
Ptprc activates Lck and Fyn by dephosphorylation.
Fyn activates Lck and Zap70 by phosphorylation.
Lck activates Zap70 by phosphorylation.
Zap70 binds Cd247 and Dlg1.
Zap70 activates Mapk11 group (Mapk11, Mapk13, Mapk14, Mapk12), Lat and Lcp2 by phosphorylation.
Cd247 binds Fyn (phosphorylation).
Dlg1 binds Mapk11 group.
Mapk11 group indirectly activates Nfatc1/Nfatc2/Nfatc3.
Nfatc1/Nfatc2/Nfatc3 induces expression of Il2, Il4, Il5, Il10, Ifng, Csf2, Tnf and Cdk4.
Lat binds Grap2.
Grap2 binds Lcp2.
Cd4/Cd8a/Cd8b1 binds Lck.
Cd3e binds Fyn (phosphorylation).
Cblb inhibits Lck and Fyn by ubiquitination.
Cblb inhibits Zap70 by ubiquitination.
Nck1/Nck2 binds Lcp2.
Nck1/Nck2 activates Pak1 group (Pak1, Pak3, Pak6, Pak2, Pak5, Pak4) by phosphorylation.
Grb2 binds Lat.
Grb2 activates Sos1/Sos2.
Sos1/Sos2 activates Rasgrp1.
Rasgrp1 activates Hras/Kras/Nras.
Hras/Kras/Nras acts indirectly on Fos/Jun.
Hras/Kras/Nras activates Raf1.
Raf1 activates Map2k1/Map2k2 by phosphorylation.
Map2k1/Map2k2 activates Mapk1/Mapk3 by phosphorylation.
Mapk1/Mapk3 activates Fos/Jun by phosphorylation.
Fos/Jun induces expression of Il2, Il4, Il5, Il10, Ifng, Csf2, Tnf and Cdk4.
Itk/Tec binds Lcp2.
Itk/Tec activates Vav1/Vav2/Vav3 and Plcg1 by phosphorylation.
Vav1/Vav2/Vav3 binds Lcp2.
Vav1/Vav2/Vav3 activates Rhoa/Cdc42/4930544G11Rik.
Plcg1 binds Lcp2 and Lat.
Plcg1 is linked to Prkcq and Rasgrp1 via Diacylglycerol.
Plcg1 activates D-myo-Inositol 1,4,5-trisphosphate.
Prkcq activates Map3k7.
Prkcq activates Card11 by phosphorylation.
Map3k7 activates Ikbkb by phosphorylation.
Ikbkb phosphorylates Nfkbia/Nfkbib/Nfkbie.
Nfkbia/Nfkbib/Nfkbie dissociates from Nfkb1/Rela.
Nfkb1/Rela induces expression of Il2, Il4, Il5, Il10, Ifng, Csf2, Tnf and Cdk4.
Calcium cation activates Ppp3ca group (Ppp3ca, Ppp3cb, Ppp3cc, Ppp3r1, Ppp3r2).
Ppp3ca group activates Nfatc1/Nfatc2/Nfatc3 by dephosphorylation.
Ptpn6/Ptpn11 binds Pdcd1 and Ctla4.
Ptpn6/Ptpn11 inhibits Zap70, Cd247 and Pik3ca group (Pik3ca, Pik3cd, Pik3r1, Pik3r2, Pik3r3, Pik3cb) by dephosphorylation.
Pdcd1 activates Gm2436 group (Gm2436, Gm2446, Ppp2ca, Ppp2cb, Ppp2r3d, Ppp2r5d, Ppp2r5b, Ppp2r5a, Ppp2r3a, Ppp2r5c, Ppp2r5e, Ppp2r2c, Ppp2r1a, Ppp2r2d, Ppp2r3c, Ppp2r2a, Ppp2r2b, Ppp2r1b).
Gm2436 group inhibits Akt1/Akt2/Akt3 by dephosphorylation.
Akt1/Akt2/Akt3 inhibits Gsk3b by phosphorylation.
Akt1/Akt2/Akt3 activates Map3k8 by phosphorylation.
Map3k8 activates Map3k14 by phosphorylation.
Map3k14 activates the complex of Ikbkb + Ikbkg + Chuk by phosphorylation.
Gsk3b inhibits Nfatc1/Nfatc2/Nfatc3 by phosphorylation.
Pik3ca group is linked to Akt1/Akt2/Akt3 via Phosphatidylinositol-3,4,5-trisphosphate.
Pik3ca group is linked to Pdpk1 (relation type not given).
Pdpk1 activates Akt1/Akt2/Akt3 by phosphorylation.
Bcl10 binds Map3k7.
The complex of Malt1 + Bcl10 + Card11 activates Ikbkg by ubiquitination.
Map2k7 activates Map3k7 and Mapk10/Mapk8/Mapk9 by phosphorylation.
Mapk10/Mapk8/Mapk9 activates Fos/Jun by phosphorylation.
Icos activates Cd40lg and Pik3ca group.
Cd28 activates Grb2 and Pik3ca group.

## Genes
Gm2436 (100039815): serine/threonine-protein phosphatase 2A regulatory subunit B'' subunit gamma-like [K11583]
Gm2446 (100039830): serine/threonine-protein phosphatase 2A regulatory subunit B'' subunit gamma-like [K11583]
Card11 (108723): caspase recruitment domain-containing protein 11 isoform 2 [K07367]
Raf1 (110157): RAF proto-oncogene serine/threonine-protein kinase isoform 1 [K04366; EC 2.7.11.1]
Akt1 (11651): RAC-alpha serine/threonine-protein kinase isoform 1 [K04456; EC 2.7.11.1]
Akt2 (11652): RAC-beta serine/threonine-protein kinase [K04456; EC 2.7.11.1]
Rhoa (11848): transforming protein RhoA precursor [K04513]
Bcl10 (12042): B-cell lymphoma/leukemia 10 [K07368]
Ctla4 (12477): cytotoxic T-lymphocyte protein 4 isoform 2 precursor [K06538]
Cd28 (12487): T-cell-specific surface glycoprotein CD28 precursor [K06470]
Cd3d (12500): T-cell surface glycoprotein CD3 delta chain precursor [K06450]
Cd3e (12501): T-cell surface glycoprotein CD3 epsilon chain precursor [K06451]
Cd3g (12502): T-cell surface glycoprotein CD3 gamma chain precursor [K06452]
Cd247 (12503): CD247 antigen isoform zeta precursor [K06453]
Cd4 (12504): T-cell surface glycoprotein CD4 precursor [K06454]
Cd8a (12525): T-cell surface glycoprotein CD8 alpha chain isoform 1 precursor [K06458]
Cd8b1 (12526): T-cell surface glycoprotein CD8 beta chain precursor [K06459]
Cdc42 (12540): cell division control protein 42 homolog isoform 2 [K04393]
Cdk4 (12567): cyclin-dependent kinase 4 isoform 1 [K02089; EC 2.7.11.22]
Chuk (12675): inhibitor of nuclear factor kappa-B kinase subunit alpha isoform 2 [K04467; EC 2.7.11.10]
Csf2 (12981): granulocyte-macrophage colony-stimulating factor precursor [K05427]
Dlg1 (13383): disks large homolog 1 isoform 4 [K12076]
Fos (14281): protein c-Fos [K04379]
Fyn (14360): tyrosine-protein kinase Fyn isoform a [K05703; EC 2.7.10.2]
Grb2 (14784): growth factor receptor-bound protein 2 [K04364]
Ptpn6 (15170): tyrosine-protein phosphatase non-receptor type 6 isoform a [K05697; EC 3.1.3.48]
Hras (15461): GTPase HRas isoform 1 [K02833]
Ifng (15978): interferon gamma precursor [K04687]
Ikbkb (16150): inhibitor of nuclear factor kappa-B kinase subunit beta isoform 1 [K07209; EC 2.7.11.10]
Ikbkg (16151): NF-kappa-B essential modulator isoform 1 [K07210]
Il10 (16153): interleukin-10 precursor [K05443]
Il2 (16183): interleukin-2 precursor [K05429]
Il4 (16189): interleukin-4 precursor [K05430]
Il5 (16191): interleukin-5 precursor [K05428]
Itk (16428): tyrosine-protein kinase ITK/TSK isoform 1 [K07363; EC 2.7.10.2]
Jun (16476): transcription factor Jun [K04448]
Kras (16653): GTPase KRas isoform 2 [K07827]
Lat (16797): linker for activation of T-cells family member 1 precursor [K07362]
Lck (16818): proto-oncogene tyrosine-protein kinase LCK isoform b [K05856; EC 2.7.10.2]
Lcp2 (16822): lymphocyte cytosolic protein 2 [K07361]
Grap2 (17444): GRB2-related adaptor protein 2 [K07366]
Nck1 (17973): cytoplasmic protein NCK1 isoform 1 [K07365]
Nck2 (17974): cytoplasmic protein NCK2 [K19862]
Nfatc1 (18018): nuclear factor of activated T-cells, cytoplasmic 1 isoform 3 [K04446]
Nfatc2 (18019): nuclear factor of activated T-cells, cytoplasmic 2 isoform a [K17332]
Nfatc3 (18021): nuclear factor of activated T-cells, cytoplasmic 3 isoform 2 [K17333]
Nfkb1 (18033): nuclear factor NF-kappa-B p105 subunit isoform 1 [K02580]
Nfkbia (18035): NF-kappa-B inhibitor alpha [K04734]
Nfkbib (18036): NF-kappa-B inhibitor beta [K02581]
Nfkbie (18037): NF-kappa-B inhibitor epsilon isoform 1 [K05872]
Nras (18176): GTPase NRas [K07828]
Pak1 (18479): serine/threonine-protein kinase PAK 1 isoform 2 [K04409; EC 2.7.11.1]
Pak3 (18481): serine/threonine-protein kinase PAK 3 isoform C [K05733; EC 2.7.11.1]
Pdcd1 (18566): programmed cell death protein 1 precursor [K06744]
Pdpk1 (18607): 3-phosphoinositide-dependent protein kinase 1 isoform A [K06276; EC 2.7.11.1]
Pik3ca (18706): phosphatidylinositol 4,5-bisphosphate 3-kinase catalytic subunit alpha isoform [K00922; EC 2.7.1.153]
Pik3cd (18707): phosphatidylinositol 4,5-bisphosphate 3-kinase catalytic subunit delta isoform isoform a [K00922; EC 2.7.1.153]
Pik3r1 (18708): phosphatidylinositol 3-kinase regulatory subunit alpha isoform 2 [K02649]
Pik3r2 (18709): phosphatidylinositol 3-kinase regulatory subunit beta isoform 1 [K02649]
Pik3r3 (18710): phosphatidylinositol 3-kinase regulatory subunit gamma isoform 1 [K02649]
Prkcq (18761): protein kinase C theta type isoform 1 [K18052; EC 2.7.11.13]
Plcg1 (18803): 1-phosphatidylinositol 4,5-bisphosphate phosphodiesterase gamma-1 [K01116; EC 3.1.4.11]
Ppp2ca (19052): serine/threonine-protein phosphatase 2A catalytic subunit alpha isoform [K04382; EC 3.1.3.16]
Ppp2cb (19053): serine/threonine-protein phosphatase 2A catalytic subunit beta isoform isoform 1 [K04382; EC 3.1.3.16]
Ppp2r3d (19054): serine/threonine-protein phosphatase 2A regulatory subunit B'' subunit delta isoform 1 [K11583]
Ppp3ca (19055): protein phosphatase 3 catalytic subunit alpha isoform 1 [K04348; EC 3.1.3.16]
Ppp3cb (19056): serine/threonine-protein phosphatase 2B catalytic subunit beta isoform isoform 1 [K04348; EC 3.1.3.16]
Ppp3cc (19057): serine/threonine-protein phosphatase 2B catalytic subunit gamma isoform isoform 2 [K04348; EC 3.1.3.16]
Ppp3r1 (19058): calcineurin subunit B type 1 [K06268]
Ppp3r2 (19059): calcineurin subunit B type 2 [K06268]
Mapk11 (19094): mitogen-activated protein kinase 11 [K04441; EC 2.7.11.24]
Ptpn11 (19247): tyrosine-protein phosphatase non-receptor type 11 isoform b [K07293; EC 3.1.3.48]
Ptprc (19264): receptor-type tyrosine-protein phosphatase C isoform 1 precursor [K06478; EC 3.1.3.48]
Rasgrp1 (19419): RAS guanyl-releasing protein 1 [K04350]
Rela (19697): transcription factor p65 isoform 1 [K04735]
Sos1 (20662): son of sevenless homolog 1 [K03099]
Sos2 (20663): son of sevenless homolog 2 [K03099]
Cblb (208650): E3 ubiquitin-protein ligase CBL-B [K22517; EC 2.3.2.27]
Pak6 (214230): serine/threonine-protein kinase PAK 6 [K05735; EC 2.7.11.1]
Tec (21682): tyrosine-protein kinase Tec isoform a [K07364; EC 2.7.10.2]
Ppp2r5d (21770): serine/threonine-protein phosphatase 2A 56 kDa regulatory subunit delta isoform isoform 2 [K11584]
Tnf (21926): tumor necrosis factor isoform 1 [K03156]
Cd40lg (21947): CD40 ligand [K03161]
Vav1 (22324): proto-oncogene vav isoform 1 [K05730]
Vav2 (22325): guanine nucleotide exchange factor VAV2 [K05730]
Pak2 (224105): serine/threonine-protein kinase PAK 2 [K04410; EC 2.7.11.1]
Ppp2r5b (225849): serine/threonine-protein phosphatase 2A 56 kDa regulatory subunit beta isoform [K11584]
Zap70 (22637): tyrosine-protein kinase ZAP-70 isoform a [K07360; EC 2.7.10.2]
Ppp2r5a (226849): serine/threonine-protein phosphatase 2A 56 kDa regulatory subunit alpha isoform [K11584]
Ppp2r3a (235542): serine/threonine-protein phosphatase 2A regulatory subunit B'' subunit alpha isoform 1 [K11583]
Akt3 (23797): RAC-gamma serine/threonine-protein kinase [K04456; EC 2.7.11.1]
Malt1 (240354): mucosa-associated lymphoid tissue lymphoma translocation protein 1 homolog isoform 2 [K07369; EC 3.4.22.-]
Pak5 (241656): serine/threonine-protein kinase PAK 5 [K05736; EC 2.7.11.1]
Map2k1 (26395): dual specificity mitogen-activated protein kinase kinase 1 isoform 1 [K04368; EC 2.7.12.2]
Map2k2 (26396): dual specificity mitogen-activated protein kinase kinase 2 isoform 1 [K04369; EC 2.7.12.2]
Map2k7 (26400): dual specificity mitogen-activated protein kinase kinase 7 isoform 4 [K04431; EC 2.7.12.2]
Map3k7 (26409): mitogen-activated protein kinase kinase kinase 7 isoform A [K04427; EC 2.7.11.25]
Map3k8 (26410): mitogen-activated protein kinase kinase kinase 8 [K04415; EC 2.7.11.25]
Mapk1 (26413): mitogen-activated protein kinase 1 [K04371; EC 2.7.11.24]
Mapk10 (26414): mitogen-activated protein kinase 10 isoform 1 [K04440; EC 2.7.11.24]
Mapk13 (26415): mitogen-activated protein kinase 13 [K04441; EC 2.7.11.24]
Mapk14 (26416): mitogen-activated protein kinase 14 isoform 1 [K04441; EC 2.7.11.24]
Mapk3 (26417): mitogen-activated protein kinase 3 [K04371; EC 2.7.11.24]
Mapk8 (26419): mitogen-activated protein kinase 8 isoform 1 [K04440; EC 2.7.11.24]
Mapk9 (26420): mitogen-activated protein kinase 9 isoform beta2 [K04440; EC 2.7.11.24]
Ppp2r5c (26931): serine/threonine-protein phosphatase 2A 56 kDa regulatory subunit gamma isoform isoform a [K11584]
Ppp2r5e (26932): serine/threonine-protein phosphatase 2A 56 kDa regulatory subunit epsilon isoform [K11584]
Ppp2r2c (269643): serine/threonine-protein phosphatase 2A 55 kDa regulatory subunit B gamma isoform isoform 1 [K04354]
Mapk12 (29857): mitogen-activated protein kinase 12 isoform 1 [K04441; EC 2.7.11.24]
Ppp2r1a (51792): serine/threonine-protein phosphatase 2A 65 kDa regulatory subunit A alpha isoform [K03456]
Ppp2r2d (52432): serine/threonine-protein phosphatase 2A 55 kDa regulatory subunit B delta isoform isoform 1 [K04354]
Map3k14 (53859): mitogen-activated protein kinase kinase kinase 14 [K04466; EC 2.7.11.25]
Icos (54167): inducible T-cell costimulator precursor [K06713]
Gsk3b (56637): glycogen synthase kinase-3 beta isoform 1 [K03083; EC 2.7.11.26]
Vav3 (57257): guanine nucleotide exchange factor VAV3 isoform 1 [K05730]
Ppp2r3c (59032): serine/threonine-protein phosphatase 2A regulatory subunit B'' subunit gamma [K11583]
4930544G11Rik (67653): ras homolog gene family, member A-like [K04513]
Pak4 (70584): serine/threonine-protein kinase PAK 4 [K05734; EC 2.7.11.1]
Ppp2r2a (71978): serine/threonine-protein phosphatase 2A 55 kDa regulatory subunit B alpha isoform isoform 1 [K04354]
Ppp2r2b (72930): serine/threonine-protein phosphatase 2A 55 kDa regulatory subunit B beta isoform isoform 1 [K04354]
Ppp2r1b (73699): serine/threonine-protein phosphatase 2A 65 kDa regulatory subunit A beta isoform isoform b [K03456]
Pik3cb (74769): phosphatidylinositol 4,5-bisphosphate 3-kinase catalytic subunit beta isoform [K00922; EC 2.7.1.153]

## Compounds on the reference map, across all species
Calcium cation; Diacylglycerol; D-myo-Inositol 1,4,5-trisphosphate; Phosphatidylinositol-3,4,5-trisphosphate

## Related pathways
MAPK signaling pathway; Calcium signaling pathway; NF-kappa B signaling pathway; Ubiquitin mediated proteolysis; PI3K-Akt signaling pathway; Cell adhesion molecules; Regulation of actin cytoskeleton

## References
Chen L. Co-inhibitory molecules of the B7-CD28 family in the control of T-cell immunity. Nat Rev Immunol 4:336-47 (2004) doi:10.1038/nri1349
Macian F. NFAT proteins: key regulators of T-cell development and function. Nat Rev Immunol 5:472-84 (2005) doi:10.1038/nri1632
Berg LJ et al. Tec family kinases in T lymphocyte development and function. Annu Rev Immunol 23:549-600 (2005) doi:10.1146/annurev.immunol.22.012703.104743
Huang Y and Wange RL. T cell receptor signaling: beyond complex complexes. J Biol Chem 279:28827-30 (2004) doi:10.1074/jbc.R400012200
Schmitz ML et al. NF-kappaB activation pathways induced by T cell costimulation. FASEB J 17:2187-93 (2003) doi:10.1096/fj.02-1100rev
Alegre ML et al. T-cell regulation by CD28 and CTLA-4. Nat Rev Immunol 1:220-8 (2001) doi:10.1038/35105024
Horejsi V et al. Transmembrane adaptor proteins: organizers of immunoreceptor signalling. Nat Rev Immunol 4:603-16 (2004) doi:10.1038/nri1414
Baniyash M. TCR zeta-chain downregulation: curtailing an excessive inflammatory immune response. Nat Rev Immunol 4:675-87 (2004) doi:10.1038/nri1434
Sechi AS and Wehland J. Interplay between TCR signalling and actin cytoskeleton dynamics. Trends Immunol 25:257-65 (2004) doi:10.1016/j.it.2004.03.003
Okkenhaug K and Vanhaesebroeck B. PI3K in lymphocyte development, differentiation and activation. Nat Rev Immunol 3:317-30 (2003) doi:10.1038/nri1056
Palacios EH and Weiss A. Function of the Src-family kinases, Lck and Fyn, in T-cell development and activation. Oncogene 23:7990-8000 (2004) doi:10.1038/sj.onc.1208074
Kane LP et al. It's all Rel-ative: NF-kappaB and CD28 costimulation of T-cell activation. Trends Immunol 23:413-20 (2002) doi:10.1016/S1471-4906(02)02264-0
Acuto O and Michel F. CD28-mediated co-stimulation: a quantitative support for TCR signalling. Nat Rev Immunol 3:939-51 (2003) doi:10.1038/nri1248
Finkelstein LD and Schwartzberg PL. Tec kinases: shaping T-cell activation through actin. Trends Cell Biol 14:443-51 (2004) doi:10.1016/j.tcb.2003.07.001
Duan L et al. The Cbl family and other ubiquitin ligases: destructive forces in control of antigen receptor signaling. Immunity 21:7-17 (2004) doi:10.1016/j.immuni.2004.06.012
Schrum AG et al. Surface T-cell antigen receptor expression and availability for long-term antigenic signaling. Immunol Rev 196:7-24 (2003) doi:10.1046/j.1600-065X.2003.00083.x
Smith-Garvin JE et al. T cell activation. Annu Rev Immunol 27:591-619 (2009) doi:10.1146/annurev.immunol.021908.132706
Diehn M et al. Genomic expression programs and the integration of the CD28 costimulatory signal in T cell activation. Proc Natl Acad Sci U S A 99:11796-801 (2002) doi:10.1073/pnas.092284399
Blonska M and Lin X. CARMA1-mediated NF-kappaB and JNK activation in lymphocytes. Immunol Rev 228:199-211 (2009) doi:10.1111/j.1600-065X.2008.00749.x
Rebeaud F et al. Dlgh1 and Carma1 MAGUK proteins contribute to signal specificity downstream of TCR activation. Trends Immunol 28:196-200 (2007) doi:10.1016/j.it.2007.03.004
Ashwell JD. The many paths to p38 mitogen-activated protein kinase activation in the immune system. Nat Rev Immunol 6:532-40 (2006) doi:10.1038/nri1865
Round JL et al. Scaffold protein Dlgh1 coordinates alternative p38 kinase activation, directing T cell receptor signals toward NFAT but not NF-kappaB transcription factors. Nat Immunol 8:154-61 (2007) doi:10.1038/ni1422
